Path2Models BMID000000141600: Sulfur metabolism
Organism: Pyrobaculum aerophilum (strain ATCC 51768 / IM2 / DSM 7523 / JCM 9630 / NBRC 100827)
7 reactions and 9 genes.
The model assigns no subsystems; reactions are grouped by the KEGG pathway of their KEGG reaction, so a group may be only a fragment of its pathway. Arrows are two-way because the pipeline did not curate directions.

1. O3-acetyl-L-serine:hydrogen-sulfide 2-amino-2-carboxyethyltransferase, EC 2.5.1.47, 2.5.1.49, 2.5.1.65, 4.2.99.8
   acetate + L-cysteine zwitterion <-> O-acetyl-L-serine zwitterion + hydrogen sulfide  (intracellular)
   Genes: PAE_RS03455
   KEGG R00897

2. O4-succinyl-L-homoserine:hydrogen sulfide S-(3-amino-3-carboxypropyl)transferase, EC 2.5.1.-, 2.5.1.48, 4.2.99.9
   O-succinyl-L-homoserinate(1-) + hydrogen sulfide <-> homocysteine zwitterion + succinate(2-)  (intracellular)
   Genes: PAE_RS08085
   KEGG R01288

3. adenosine 3',5'-bisphosphate,sulfite:oxidized-thioredoxin oxidoreductase (3'-phosphoadenosine-5'-phosphosulfate -forming), EC 1.8.4.8
   H(+) + thioredoxin disulfide + adenosine 3',5'-bisphosphate + HSO(3)(-) <-> thioredoxin + 3'-phosphoadenosine-5'-phosphosulfate  (intracellular)
   Genes: PAE_RS06495 or PAE_RS08615
   KEGG R02021

4. AMP,sulfite:acceptor oxidoreductase (adenosine-5'-phosphosulfate-forming), EC 1.8.99.2
   H(+) + AMP + HSO(3)(-) + FAD <-> adenosine 5'-phosphosulfate + FADH2  (intracellular)
   Genes: PAE2561 or PAE2562 or aprA or PAE2564
   KEGG R08553

5. ATP:sulfate adenylyltransferase, EC 2.7.7.4
   H(+) + ATP + sulfate <-> diphosphate(3-) + adenosine 5'-phosphosulfate  (intracellular)
   Genes: sat
   KEGG R00529

6. ADP:sulfate adenylyltransferase, EC 2.7.7.5
   H(+) + sulfate + ADP <-> adenosine 5'-phosphosulfate + phosphate  (intracellular)
   Genes: sat
   KEGG R00530

7. Adenylylsulfate sulfohydrolase, EC 3.6.2.1
   H2O + adenosine 5'-phosphosulfate <-> 2 H(+) + AMP + sulfate  (intracellular)
   Genes: sat
   KEGG R00531

Genes: sat, PAE_RS08085, PAE_RS03455, PAE_RS06495, PAE_RS08615, PAE2561, PAE2562, aprA, PAE2564